Carbohydrate-active enzymes of one genome, by CAZy family (locus or protein name [GenBank protein]).
Glycoside Hydrolases (GH) in 15 proteins; GlycosylTransferases (GT) in 45 proteins; Polysaccharide Lyases (PL) in 1 proteins; Carbohydrate Esterases (CE) in 2 proteins; Carbohydrate-Binding Modules (CBM) in 2 proteins

GH1
  HMPREF9334_01062 [EHG21130.1]
GH2
  HMPREF9334_01306 [EHG20410.1]
GH13
  HMPREF9334_01712 [EHG19820.1]
GH18
  HMPREF9334_00143 [EHG22108.1]
GH23
  HMPREF9334_01497 [EHG20601.1]
  HMPREF9334_01359 [EHG20463.1]
  HMPREF9334_00395 [EHG22359.1]
GH32
  HMPREF9334_01961 [EHG18823.1]
GH36
  HMPREF9334_01301 [EHG20405.1]
GH191
  HMPREF9334_01740 [EHG19848.1]
GHnc
  HMPREF9334_00644 [EHG21674.1]
  HMPREF9334_01273 (fragment) [EHG20818.1]
GT2
  HMPREF9334_02065 [EHG18926.1]
  HMPREF9334_01837 [EHG19522.1]
  HMPREF9334_01844 [EHG19529.1]
  HMPREF9334_01566 [EHG20670.1]
  HMPREF9334_01842 [EHG19527.1]
  HMPREF9334_01047 [EHG21115.1]
  HMPREF9334_01776 [EHG19884.1]
  HMPREF9334_01642 [EHG20326.1]
  HMPREF9334_00141 [EHG22106.1]
  HMPREF9334_01333 [EHG20437.1]
  HMPREF9334_02091 [EHG18952.1]
  HMPREF9334_02067 [EHG18928.1]
  HMPREF9334_01663 [EHG20347.1]
  HMPREF9334_01674 [EHG20358.1]
  HMPREF9334_00680 [EHG21620.1]
GT2+GT2+GT2
  HMPREF9334_01643 [EHG20327.1]
GT2+GT2+GT4
  HMPREF9334_01637 [EHG20321.1]
GT4
  HMPREF9334_01443 [EHG20547.1]
  HMPREF9334_01737 [EHG19845.1]
  HMPREF9334_01859 [EHG19544.1]
  HMPREF9334_01858 [EHG19543.1]
GT5
  HMPREF9334_01915 [EHG18777.1]
GT8
  HMPREF9334_01107 [EHG20986.1]
GT9
  HMPREF9334_00684 [EHG21624.1]
  HMPREF9334_00685 [EHG21625.1]
GT10
  HMPREF9334_01850 [EHG19535.1]
GT19
  HMPREF9334_01518 [EHG20622.1]
GT26
  HMPREF9334_02088 [EHG18949.1]
GT28
  HMPREF9334_01282 [EHG20827.1]
  HMPREF9334_02059 [EHG18920.1]
GT30
  HMPREF9334_01516 [EHG20620.1]
GT35
  HMPREF9334_01913 [EHG18775.1]
GT41
  HMPREF9334_01639 [EHG20323.1]
  HMPREF9334_01242 [EHG20787.1]
  HMPREF9334_00935 [EHG21518.1]
  HMPREF9334_00211 [EHG22175.1]
  HMPREF9334_01641 [EHG20325.1]
GT41+GT41
  HMPREF9334_01640 [EHG20324.1]
GT51
  HMPREF9334_00532 [EHG21829.1]
  HMPREF9334_00159 [EHG22123.1]
GT119
  HMPREF9334_00153 [EHG22117.1]
  HMPREF9334_02103 [EHG18964.1]
  HMPREF9334_01490 [EHG20594.1]
GTnc
  HMPREF9334_01667 [EHG20351.1]
PLnc
  HMPREF9334_01870 [EHG19555.1]
CE9
  HMPREF9334_00872 [EHG21455.1]
CE11
  HMPREF9334_01522 (fragment) [EHG20626.1]
CBM34+GH13+GH77
  HMPREF9334_01916 [EHG18778.1]
CBM48+GH13
  HMPREF9334_01914 [EHG18776.1]

The entry described above is Selenomonas infelix ATCC 43532.